# Clade-specific metabolism > Brassicaceae > glucosinolate biosynthesis > methylthioalkylmalate isomerase heterodimer

Organism: Setaria italica
Source: MapMan bin assignment (PLAZA 5.0)

Clade-specific metabolism > Brassicaceae > glucosinolate biosynthesis > methylthioalkylmalate isomerase heterodimer > large subunit (1):
- Seita.1G103500

Clade-specific metabolism > Brassicaceae > glucosinolate biosynthesis > methylthioalkylmalate isomerase heterodimer > small subunit (1):
Seita.1G257700

Identifier: 30.1.1.3
Parent bin: Clade-specific metabolism > Brassicaceae > glucosinolate biosynthesis
Child terms with annotated genes: Clade-specific metabolism > Brassicaceae > glucosinolate biosynthesis > methylthioalkylmalate isomerase heterodimer > large subunit (1); Clade-specific metabolism > Brassicaceae > glucosinolate biosynthesis > methylthioalkylmalate isomerase heterodimer > small subunit (1)
